Path2Models BMID000000141163: Benzoxazinoid biosynthesis
Organism: Serratia plymuthica (strain AS9)
1 reaction and 1 gene.
The model assigns no subsystems; reactions are grouped by the KEGG pathway of their KEGG reaction, so a group may be only a fragment of its pathway. Arrows are two-way because the pipeline did not curate directions.

1. (1S,2R)-1-C-(indol-3-yl)glycerol 3-phosphate D-glyceraldehyde-3-phosphate-lyase, EC 4.1.2.8, 4.2.1.20
   indole + D-glyceraldehyde 3-phosphate <=> (1S,2R)-1-C-(indol-3-yl)glycerol 3-phosphate(2-)  (intracellular)
   Genes: trpA